# Glycine, serine and threonine metabolism - Scomber scombrus (Atlantic mackerel)
KEGG pathway ssco00260
Organism: Scomber scombrus (Atlantic mackerel) (Eukaryotes > Animals > Fishes > other Teleostei)
Derived from the reference map by orthology, which does not show that the pathway is active here.
Class: Metabolism > Amino acid metabolism

Serine biosynthesis, glycerate-3P => serine (module M00020, complete in this genome):
1. 3-Phospho-D-glycerate <=> 3-Phosphonooxypyruvate. 3-Phospho-D-glycerate + NAD+ <=> 3-Phosphonooxypyruvate + NADH + H+ (R01513, EC 1.1.1.95). Catalysed by D-3-phosphoglycerate dehydrogenase / 2-oxoglutarate reductase: phgdh (133992523).
2. 3-Phosphonooxypyruvate <=> O-Phospho-L-serine. O-Phospho-L-serine + 2-Oxoglutarate <=> 3-Phosphonooxypyruvate + L-Glutamate (R04173, EC 2.6.1.52). Catalysed by phosphoserine aminotransferase: psat1 (133979526).
3. O-Phospho-L-serine => L-Serine. O-Phospho-L-serine + H2O <=> L-Serine + Orthophosphate (R00582, EC 3.1.3.3). Catalysed by phosphoserine phosphatase: psph (133980178).

Betaine biosynthesis, choline => betaine (module M00555, complete in this genome):
1. Choline => Betaine aldehyde. Choline + Acceptor <=> Betaine aldehyde + Reduced acceptor (R01025, EC 1.1.99.1). Catalysed by choline dehydrogenase: chdh (133988029).
2. Betaine aldehyde => Betaine. Betaine aldehyde + NAD+ + H2O <=> Betaine + NADH + 2 H+ (R02565, EC 1.2.1.8). Catalysed by aldehyde dehydrogenase family 7 member A1: aldh7a1 (133984779). Alternatively: Betaine aldehyde + NADP+ + H2O <=> Betaine + NADPH + 2 H+ (R02566, EC 1.2.1.8). Catalysed by aldehyde dehydrogenase family 7 member A1: aldh7a1.

Glycine cleavage system (module M00621, complete in this genome):
1. Glycine + Lipoylprotein <=> [Protein]-S8-aminomethyldihydrolipoyllysine + CO2 (R03425, EC 1.4.4.2). Catalysed by glycine cleavage system P protein (glycine dehydrogenase): gldc (133978691).
2. [Protein]-S8-aminomethyldihydrolipoyllysine + Tetrahydrofolate <=> Dihydrolipoylprotein + 5,10-Methylenetetrahydrofolate + Ammonia (R04125, EC 2.1.2.10). Catalysed by glycine cleavage system T protein (aminomethyltransferase): amt (133988366).
3. Dihydrolipoylprotein => Lipoylprotein. Dihydrolipoylprotein + NAD+ <=> Lipoylprotein + NADH + H+ (R03815, EC 1.8.1.4). Catalysed by dihydrolipoyl dehydrogenase: dldh (133982303).
4. From the substrate of step 2: Glycine + Tetrahydrofolate => Ammonia + 5,10-Methylenetetrahydrofolate. Glycine + Tetrahydrofolate + NAD+ <=> 5,10-Methylenetetrahydrofolate + Ammonia + CO2 + NADH + H+ (R01221, EC 1.4.1.27). Catalysed by glycine cleavage system P protein (glycine dehydrogenase): gldc; dihydrolipoyl dehydrogenase: dldh; glycine cleavage system T protein (aminomethyltransferase): amt; glycine cleavage system H protein: 133981858, gcshb (133983652).

Betaine metabolism, animals, betaine => glycine (module M00974, complete in this genome):
1. Betaine => N,N-Dimethylglycine. Betaine + L-Homocysteine <=> N,N-Dimethylglycine + L-Methionine (R02821, EC 2.1.1.5). Catalysed by betaine-homocysteine S-methyltransferase: 133978839, 133978840, 133979669, 133979671, bhmt (133995006).
2. N,N-Dimethylglycine => Sarcosine. N,N-Dimethylglycine + Tetrahydrofolate + Electron-transferring flavoprotein <=> Sarcosine + 5,10-Methylenetetrahydrofolate + Reduced electron-transferring flavoprotein (R01565, EC 1.5.8.4). Catalysed by dimethylglycine dehydrogenase: dmgdh (133995797).
3. Sarcosine => Glycine. Sarcosine + Tetrahydrofolate + Electron-transferring flavoprotein <=> Glycine + 5,10-Methylenetetrahydrofolate + Reduced electron-transferring flavoprotein (R00611, EC 1.5.8.3). Catalysed by sarcosine dehydrogenase: sardh (133995298).

Cysteine biosynthesis, homocysteine + serine => cysteine (module M00338, complete in this genome):
1. L-Serine + L-Homocysteine => L-Cystathionine. L-Serine + L-Homocysteine <=> L-Cystathionine + H2O (R01290, EC 4.2.1.22). Catalysed by cystathionine beta-synthase: cbsb (133992596), cbsa (134006588).
2. L-Cystathionine <=> L-Cysteine. L-Cystathionine + H2O <=> L-Cysteine + Ammonia + 2-Oxobutanoate (R01001, EC 4.4.1.1). Catalysed by cystathionine gamma-lyase: 133984665.

Creatine pathway (module M00047, complete in this genome):
1. L-Arginine => Guanidinoacetate. L-Arginine + Glycine <=> L-Ornithine + Guanidinoacetate (R00565, EC 2.1.4.1). Catalysed by glycine amidinotransferase: gatm (133978070).
2. Guanidinoacetate => Creatine. S-Adenosyl-L-methionine + Guanidinoacetate <=> S-Adenosyl-L-homocysteine + Creatine (R01883, EC 2.1.1.2). Catalysed by guanidinoacetate N-methyltransferase: gamt (133984576).
3. Creatine => Phosphocreatine. ATP + Creatine <=> ADP + Phosphocreatine (R01881, EC 2.7.3.2). Catalysed by creatine kinase: 133978507, ckmt1 (133981428), ckmt2a (133995156), 133997180, ckba (134000617); creatine kinase M-type: ckmb (133980902), zgc:172076 (133987459), ckma (133994603).
4. Phosphocreatine => Creatinine. Phosphocreatine <=> Creatinine + Orthophosphate (R07420). Non-enzymatic.

Betaine degradation, bacteria, betaine => pyruvate (module M00975, partly present):
1. Betaine => N,N-Dimethylglycine. Reaction R13016. No gene is listed for this step.
2. N,N-Dimethylglycine => Sarcosine. Reaction R01565 (dmgdh), as in step 2 of module M00974.
3. Sarcosine => Glycine. Sarcosine + H2O + Oxygen <=> Glycine + Formaldehyde + Hydrogen peroxide (R00610, EC 1.5.3.1). Catalysed by sarcosine oxidase / L-pipecolate oxidase: pipox (133980133).
4. Glycine <=> L-Serine. 5,10-Methylenetetrahydrofolate + Glycine + H2O <=> Tetrahydrofolate + L-Serine (R00945, EC 2.1.2.1). Catalysed by glycine hydroxymethyltransferase: shmt2 (133977575), 133987315, shmt1 (133999131).
5. L-Serine => Pyruvate. L-Serine <=> Pyruvate + Ammonia (R00220, EC 4.3.1.17, 4.3.1.19). Catalysed by threonine dehydratase: 133992123; L-serine/L-threonine ammonia-lyase: 133979557, sdsl (134000567).

Further reactions:
- L-Threonine <=> Glycine. L-Threonine <=> Glycine + Acetaldehyde (R00751, EC 4.1.2.48). Catalysed by threonine aldolase: tha1 (134003313).
- Glycine => Glyoxylate. Glycine + H2O + Oxygen <=> Glyoxylate + Ammonia + Hydrogen peroxide (R00366, EC 1.4.3.3). Catalysed by D-amino-acid oxidase: 133979515.
- Glycine <=> Sarcosine. S-Adenosyl-L-methionine + Glycine <=> S-Adenosyl-L-homocysteine + Sarcosine (R00367, EC 2.1.1.20). Catalysed by glycine N-methyltransferase: gnmt (134000373).
- Glycine <=> L-2-Amino-3-oxobutanoic acid. Acetyl-CoA + Glycine <=> CoA + L-2-Amino-3-oxobutanoic acid (R00371, EC 2.3.1.29). Catalysed by glycine C-acetyltransferase: gcat (134000222).
- Aminoacetone => Methylglyoxal. Aminoacetone + H2O + Oxygen <=> Methylglyoxal + Ammonia + Hydrogen peroxide (R02529, EC 1.4.3.21, 1.4.3.4). Catalysed by monoamine oxidase: maoa (133992742), si:ch211-127i16.2 (133995780); primary-amine oxidase: aoc2 (133999819), 134000127.
- Glycine <=> Glyoxylate. Glycine + 2-Oxoglutarate <=> Glyoxylate + L-Glutamate (R00372, EC 2.6.1.44). Catalysed by alanine-glyoxylate transaminase / (R)-3-amino-2-methylpropionate-pyruvate transaminase: 133995395, 133995764; alanine-glyoxylate transaminase / serine-glyoxylate transaminase / serine-pyruvate transaminase: agxta (133984669), agxtb (133990341).
- Glycine => 5-Aminolevulinate. Succinyl-CoA + Glycine <=> 5-Aminolevulinate + CoA + CO2 (R00830, EC 2.3.1.37). Catalysed by 5-aminolevulinate synthase: alas1 (133977745), 133987853, alas2 (133988138).
- Glycine <=> L-Allothreonine. L-Allothreonine <=> Glycine + Acetaldehyde (R06171, EC 4.1.2.48). Catalysed by threonine aldolase: tha1.
- L-Threonine => 2-Oxobutanoate. L-Threonine <=> 2-Oxobutanoate + Ammonia (R00996, EC 4.3.1.19). Catalysed by threonine dehydratase: 133992123; L-serine/L-threonine ammonia-lyase: 133979557, sdsl.
- L-Threonine => L-2-Amino-3-oxobutanoic acid. L-Threonine + NAD+ <=> L-2-Amino-3-oxobutanoic acid + NADH + H+ (R01465, EC 1.1.1.103). Catalysed by threonine 3-dehydrogenase: 133976474, tdh (133997473), tdh2 (134000637).
- L-Serine <=> Hydroxypyruvate. L-Serine + Pyruvate <=> Hydroxypyruvate + L-Alanine (R00585, EC 2.6.1.51). Catalysed by alanine-glyoxylate transaminase / serine-glyoxylate transaminase / serine-pyruvate transaminase: agxta, agxtb.
- L-Serine <=> Glycine. L-Serine + Glyoxylate <=> Hydroxypyruvate + Glycine (R00588, EC 2.6.1.45). Catalysed by alanine-glyoxylate transaminase / serine-glyoxylate transaminase / serine-pyruvate transaminase: agxta, agxtb.
- D-Serine <=> Pyruvate. D-Serine <=> Pyruvate + Ammonia (R00221, EC 4.3.1.18). Catalysed by D-serine ammonia-lyase: zgc:162816 (133990440).
- L-Serine => L-Cysteine. L-Serine + Hydrogen sulfide <=> L-Cysteine + H2O (R00891, EC 4.2.1.22). Catalysed by cystathionine beta-synthase: cbsb, cbsa.
- D-Glycerate <=> Hydroxypyruvate. D-Glycerate + NAD+ <=> Hydroxypyruvate + NADH + H+ (R01388, EC 1.1.1.81). Catalysed by glyoxylate/hydroxypyruvate reductase: grhpra (133985797), grhprb (133990937).
- D-Glycerate <=> Hydroxypyruvate. D-Glycerate + NADP+ <=> Hydroxypyruvate + NADPH + H+ (R01392, EC 1.1.1.79, 1.1.1.81). Catalysed by glyoxylate/hydroxypyruvate reductase: grhpra, grhprb.
- D-Glycerate => 2-Phospho-D-glycerate. D-Glycerate + ATP <=> 2-Phospho-D-glycerate + ADP (R08572, EC 2.7.1.165). Catalysed by glycerate 2-kinase: glyctk (133977320).
- 2-Phospho-D-glycerate <=> 3-Phospho-D-glycerate (R01518, EC 5.4.2.11). Catalysed by 2,3-bisphosphoglycerate-dependent phosphoglycerate mutase: pgam1b (133990770), 133991442, pgam2 (133995517); bisphosphoglycerate/phosphoglycerate mutase: bpgm (133981775).

Modules complete in this genome:
- Serine biosynthesis, glycerate-3P => serine (M00020)
- Cysteine biosynthesis, homocysteine + serine => cysteine (M00338)
- Creatine pathway (M00047)
- Betaine biosynthesis, choline => betaine (M00555)
- Glycine cleavage system (M00621)
- Betaine metabolism, animals, betaine => glycine (M00974)
